Pyruvate metabolism in Paenibacillus senegalensis JC66
Subsystem of AGORA2 Paenibacillus senegalensis JC66, a genome-scale metabolic model of Paenibacillus senegalensis JC66, version 2.01. It holds 13 reactions and 18 genes.
Reactions are grouped by the subsystem they have in other AGORA2 strains.

- Aminoacetaldehyde + H2O + NAD+ <-> Glycine + 2 H+ + NADH in the cytoplasm. aldehyde dehydrogenase (aminoacetaldehyde, nad[c]) (EC 1.2.1.3), encoded by PSHG_RS15290. MetaNetX MNXR27865.
- Acetaldehyde + CoA + NAD+ <-> Acetyl-CoA + H+ + NADH in the cytoplasm. acetaldehyde dehydrogenase (acetylating) (EC 1.2.1.10), no gene assigned. MetaNetX MNXR353.
- Acetyl-CoA + Carboxybiotin-carboxyl-carrier protein -> Holocarboxylase (biotin covalent bound to Lys residue of apoC) + Malonyl-CoA in the cytoplasm. Acetyl-CoA:carbon-dioxide ligase (ADP-forming) (EC 6.4.1.2), encoded by PSHG_RS09035 and PSHG_RS09030. MetaNetX MNXR48676.
- Acetyl-CoA + phosphate <-> Acetyl phosphate + CoA in the cytoplasm. phosphotransacetylase (EC 2.3.1.8), no gene assigned. MetaNetX MNXR4502.
- Acetate + ATP <-> Acetyl phosphate + ADP in the cytoplasm. acetate kinase (EC 2.7.2.1), encoded by PSHG_RS12640. MetaNetX MNXR390.
- CO2 + NADH + Succinyl-CoA -> 2-Oxoglutarate + CoA + NAD+ in the cytoplasm. 2-Oxogluterate synthase (EC 1.2.4.2, 1.8.1.4, 2.3.1.61), encoded by PSHG_RS11665 or PSHG_RS11675. MetaNetX MNXR595.
- D-Glyceraldehyde + H+ + NADH <-> Glycerol + NAD+ in the cytoplasm. alcohol dehydrogenase (glycerol) (EC 1.1.1.1), encoded by PSHG_RS05975 or PSHG_RS30310 or PSHG_RS10425. MetaNetX MNXR68334.
- H2O + (S)-lactaldehyde + NAD+ -> 2 H+ + L-lactate + NADH in the cytoplasm. Lactaldehyde Dehydrogenase (EC 1.2.1.22), encoded by PSHG_RS15030 and PSHG_RS15030. Rhea 14280; KEGG R01446; MetaNetX MNXR101018.
- L-malate + NADP+ -> CO2 + NADPH + Pyruvate in the cytoplasm. Malic Enzyme (NADP) (EC 1.1.1.40), encoded by PSHG_RS10105 or PSHG_RS19755 or PSHG_RS05635. Rhea 18256; KEGG R00216; MetaNetX MNXR101443.
- CoA + Pyruvate -> Acetyl-CoA + Formate in the cytoplasm. pyruvate formate lyase (EC 2.3.1.54), encoded by PSHG_RS02605 or PSHG_RS02600. MetaNetX MNXR4175.
- H+ + Oxaloacetate + phosphate <-> CO2 + H2O + Phosphoenolpyruvate in the cytoplasm. phosphoenolpyruvate carboxylase, reversible (EC 4.1.1.31), encoded by PSHG_RS20855. MetaNetX MNXR4381.
- glycerone + Phosphoenolpyruvate -> Dihydroxyacetone phosphate + Pyruvate in the cytoplasm. Dihydroxyacetone phosphotransferase (EC 2.7.1.121), encoded by PSHG_RS12505. MetaNetX MNXR1539.
- Dihydroxyacetone phosphate -> methylglyoxal + phosphate in the cytoplasm. Methylglyoxal Synthase (EC 4.2.3.3), encoded by PSHG_RS13965. Rhea 17940; KEGG R01016; MetaNetX MNXR101551.